Organism: Massilia timonae CCUG 45783. Proteins placed by automatic annotation (unreviewed entries).

Sub-pathway: L-cysteine from L-serine
Step 2 of 2: cysteine synthase (EC 2.5.1.47). Genes: HMPREF9710_03796 (K9D9S0), HMPREF9710_01326 (K9DGW7)
  O-acetyl-L-serine + hydrogen sulfide = L-cysteine + acetate [RHEA:14829]

Pathway: L-cysteine biosynthesis (amino-acid biosynthesis) in Massilia timonae CCUG 45783.
